# Protein modification > glycosylation > N-linked glycosylation > complex N-glycan maturation > N-acetylglucosaminyltransferase (GnT-II)

Organism: Beta vulgaris subsp. vulgaris
Source: MapMan bin assignment (MapMan store resource 534)

Genes assigned to this bin (1):
- bv9_206370_oxdd

Identifier: 18.1.1.6.6
Parent bin: Protein modification > glycosylation > N-linked glycosylation > complex N-glycan maturation
